MapMan bin: Coenzyme metabolism > tetrapyrrol biosynthesis > heme biosynthesis and modification > ferrochelatase
Species: Miscanthus sinensis
Database: MapMan bin assignment (PLAZA 5.0)
Identifier: 7.12.5.1
Parent bin: Coenzyme metabolism > tetrapyrrol biosynthesis > heme biosynthesis and modification

Genes assigned to this bin (5):
Misin07G365200, Misin08G166800, Misin04G156600, Misin08G003600, Misin03G133500
